D-glycero-D-manno-heptose 7-phosphate biosynthesis in Hydrogenivirga caldilitoris

Class: Carbohydrate biosynthesis. Proteins placed by automatic annotation (unreviewed entries).

Sub-pathway: D-glycero-alpha-D-manno-heptose 7-phosphate and D-glycero-beta-D-manno-heptose 7-phosphate from sedoheptulose 7-phosphate
Step 1 of 1: D-sedoheptulose-7-phosphate isomerase (EC 5.3.1.28). Genes: gmhA (BCF55_1878, A0A497XTE6)
  2 D-sedoheptulose 7-phosphate = D-glycero-alpha-D-manno-heptose 7-phosphate + D-glycero-beta-D-manno-heptose 7-phosphate [RHEA:27489]
